Multi-process regulation > phosphatidylinositol and inositol phosphate system > biosynthesis > phosphatidylinositol kinase activities > phosphatidylinositol 4-kinase (PI4K-gamma)
Cucumis sativus, MapMan bin assignment (MapMan store resource 536)

Identifier: 27.6.1.4.5
Parent bin: Multi-process regulation > phosphatidylinositol and inositol phosphate system > biosynthesis > phosphatidylinositol kinase activities

Genes assigned to this bin (4):
csav3_6g035900 csav3_5g033530 csav3_6g007210 csav3_4g029250
